Glycine cleavage in Syntrophotalea carbinolica DSM 2380

Genome GCF_000012885.1 (Thermodesulfobacteriota); 2 of 5 orthologous groups present.

- GcvH, Glycine cleavage system protein H (lipoate-binding) (COG0509): PCAR_RS13850 (WP_041531388.1, 128 aa)
- Lpd, Dihydrolipoyl dehydrogenase (COG1249; EC 1.8.1.4): PCAR_RS02410 (WP_011340026.1, 470 aa), PCAR_RS08330 (WP_011341215.1, 473 aa), PCAR_RS11920 (WP_011341927.1, 685 aa), PCAR_RS12020 (WP_011341946.1, 637 aa), PCAR_RS13820 (WP_011342309.1, 508 aa)
Not found in this genome: GcvP1 (COG0403), GcvP2 (COG1003), GcvT (COG0404)
